AGORA2 Clostridium sporogenes PA 3679: Vitamin B6 metabolism
Organism: Clostridium sporogenes PA 3679
13 reactions and 17 genes.

1. 4-Hydroxy-L-threonine synthase (4HTHRS), EC 4.2.3.1
   H2O + O-Phospho-4-hydroxy-L-threonine -> 4-Hydroxy-L-threonine + phosphate  (cytosol)
   Genes: thrC [WP_003491415.1] or IYC_RS13580

2. 4-Hydroxy-L-threonine decarboxylase (HTHRDC)
   4-Hydroxy-L-threonine + H+ <-> 3-Aminopropane-1,2-diol + CO2  (cytosol)
   Genes: WP_003490279.1

3. Erythrose 4-phosphate dehydrogenase (E4PD), EC 1.2.1.72
   D-Erythrose 4-phosphate + H2O + NAD+ <-> 4-Phospho-D-erythronate + 2 H+ + NADH  (cytosol)
   Genes: 1075091.3.1572.peg or 1075091.3.307.peg

4. Erythronate 4-phosphate (4per) dehydrogenase (PERD), EC 1.1.1.290
   4-Phospho-D-erythronate + NAD+ <-> H+ + NADH + 2-Oxo-3-hydroxy-4-phosphobutanoate  (cytosol)
   Genes: 1075091.3.334_4.peg or 1075091.3.3356_4.peg

5. NAD-dependent threonine 4-phosphate dehydrogenase (PHTHRDH), EC 1.1.1.262
   NAD+ + O-Phospho-4-hydroxy-L-threonine <-> 2-Amino-3-oxo-4-phosphonooxybutyrate + H+ + NADH  (cytosol)
   Genes: 1075091.3.2510_6.peg

6. 4-hydroxythreonine-4-phosphate dehydrogenase (AMOPBHL), EC 1.1.1.262
   2-Amino-3-oxo-4-phosphonooxybutyrate + H+ -> 3-Amino-2-oxopropyl phosphate + CO2  (cytosol)
   Genes: WP_003493926.1 or IYC_RS07275

7. 4-(phosphonooxy)threonine:NAD oxidoreductase (POTOR)
   NAD+ + O-Phospho-4-hydroxy-L-threonine <-> 3-Amino-2-oxopropyl phosphate + CO2 + NADH  (cytosol)
   Genes: WP_003493926.1 or IYC_RS07275

8. Pyridoxine biosynthesis glutamine amidotransferase (PLPS), EC 2.4.2.-
   Glyceraldehyde 3-phosphate + L-glutamine + D-ribulose 5-phosphate(2-) -> L-glutamate + 3 H2O + H+ + phosphate + Pyridoxal 5-phosphate  (cytosol)
   Genes: IYC_RS06195 or IYC_RS06190

9. Pyridoxamine Kinase (PYDAMK), EC 2.7.1.35
   ATP + Pyridoxamine -> ADP + H+ + Pyridoxamine 5-phosphate  (cytosol)
   Genes: IYC_RS15290 or (WP_003491416.1 or IYC_RS13575)

10. Pyridoxamine 5-Phosphate Oxidase (PYAM5POr), EC 1.4.3.5
   H2O + O2 + Pyridoxamine 5-phosphate -> Hydrogen peroxide + Ammonium + Pyridoxal 5-phosphate  (cytosol)
   Genes: WP_003492673.1

11. Pyridoxal Kinase (PYDXK), EC 2.7.1.35
   ATP + Pyridoxal -> ADP + H+ + Pyridoxal 5-phosphate  (cytosol)
   Genes: 1075091.3.805_11.peg

12. Pyridoxine Kinase (PYDXNK), EC 2.7.1.35
   ATP + Pyridoxine -> ADP + H+ + Pyridoxine 5-phosphate  (cytosol)
   Genes: IYC_RS15290 or (WP_003491416.1 or IYC_RS13575)

13. pyridoxine 5-phosphate oxidase (anaerboic (PDX5PO2), EC 1.4.3.5
   NAD+ + Pyridoxine 5-phosphate -> H+ + NADH + Pyridoxal 5-phosphate  (cytosol)

Genes: thrC, IYC_RS13580, WP_003493926.1, IYC_RS07275, 1075091.3.1572.peg, 1075091.3.307.peg, WP_003490279.1, 1075091.3.334_4.peg, 1075091.3.3356_4.peg, 1075091.3.2510_6.peg, IYC_RS06195, IYC_RS06190, WP_003492673.1, IYC_RS15290, WP_003491416.1, IYC_RS13575, 1075091.3.805_11.peg